L-kynurenine degradation in Roseovarius bejariae

Class: Amino-acid degradation. Proteins placed by automatic annotation (unreviewed entries).

Sub-pathway: L-alanine and anthranilate from L-kynurenine
Step 1 of 1: kynureninase (EC 3.7.1.3). Genes: kynU (FDP25_14925, A0A844CQ50)
  3-hydroxy-L-kynurenine + H2O = 3-hydroxyanthranilate + L-alanine + H(+) [RHEA:25143]
  L-kynurenine + H2O = anthranilate + L-alanine + H(+) [RHEA:16813]
